Organism: Clavibacter michiganensis sub sepedonicus ATCC 33113, genome GCF_000069225.1 (Actinomycetota); 9 of 12 orthologous groups of one pathway present.

- ModA, ABC-type molybdate transport system, periplasmic component (COG0725): CMS_RS12455 (WP_012299792.1, 262 aa)
- ModB, ABC-type molybdate transport system, permease component (COG4149): CMS_RS12450 (WP_012299791.1, 259 aa)
- MoaA, GTP 3',8-cyclase MoaA (COG2896; EC 4.1.99.22): CMS_RS12465 (WP_041465049.1, 352 aa)
- MoaC, Molybdenum cofactor biosynthesis enzyme MoaC (COG0315; EC 4.6.1.17): CMS_RS12280 (WP_231692861.1, 142 aa)
- MoaE, Molybdopterin synthase catalytic subunit MoaE (COG0314; EC 2.8.1.12): CMS_RS12270 (WP_012039001.1, 143 aa)
- MoaD, Molybdopterin synthase sulfur carrier subunit MoaD (COG1977; EC 2.8.1.12): CMS_RS12470 (WP_012299795.1, 87 aa)
- ThiF, Molybdopterin biosynthesis adenylyltransferase (COG0476; EC 2.7.7.80): CMS_RS12520 (WP_231692848.1, 349 aa)
- MoeA, Molybdopterin Mo-transferase (COG0303; EC 2.10.1.1): CMS_RS12285 (WP_012299758.1, 430 aa)
- MoaB, Molybdopterin adenylyltransferase MoaB/MogA (COG0521; EC 2.7.7.75): CMS_RS12275 (WP_012299756.1, 184 aa)
Not found in this genome: ModC (COG4148), MobA (COG0746), MobB (COG1763)

Pathway or system: Molybdopterin biosynthesis.
